EMBL GEMs Gillisia marina CBA3202: Anaplerotic Reactions
Organism: Gillisia marina CBA3202
4 reactions and 6 genes.
The model file names no subsystems; reactions are grouped by the subsystem or pathway that their identifiers have in BiGG, VMH, KEGG or MetaCyc, so a group may be only a fragment of its pathway.

1. Malic enzyme (NADP) (ME2), EC 1.1.1.40
   L-Malate + NADP+ => CO2 + NADPH + Pyruvate  (cytosol)
   Genes: WP_010228096.1

2. Inorganic diphosphatase (PPA), EC 3.6.1.1
   H2O + Diphosphate => H+ + 2 Phosphate  (cytosol)
   Genes: WP_010229002.1 or WP_010229364.1 or WP_010231180.1 or WP_029331706.1

3. Inorganic triphosphatase (PPA2), EC 3.6.1.25
   H2O + Inorganic triphosphate => H+ + Phosphate + Diphosphate  (cytosol)
   Genes: WP_010229364.1 or WP_029331706.1

4. Phosphoenolpyruvate carboxykinase (PPCK), EC 4.1.1.49
   ATP + Oxaloacetate => ADP + CO2 + Phosphoenolpyruvate  (cytosol)
   Genes: WP_010230238.1

Genes: WP_010228096.1, WP_010229002.1, WP_010229364.1, WP_010231180.1, WP_029331706.1, WP_010230238.1